Organism: Oryza barthii
Source: ObarthiiCyc enzyme list, placed on PMN pathways by enzyme name (computationally predicted pathway/genome database)

Steps:
1. H+ + ent-kaurene + dioxygen + NADPH => H2O + NADP+ + ent-kaurenol (EC 1.14.13.78)
   enzyme: ent-kaur-16-ene oxidase, encoded by OBART06G18930, OBART06G18950, OBART06G18970, OBART06G18990, OBART06G19000
2. ent-kaurenol + NADPH + H+ + dioxygen => ent-kaurenal + NADP+ + 2 H2O (EC 1.14.13.78)
   enzyme: ent-kaurenol 19-dehydrogenase, encoded by OBART06G18930, OBART06G18950, OBART06G18970, OBART06G18990, OBART06G19000
3. ent-kaurenal + NADPH + dioxygen => ent-kaur-16-en-19-oate + NADP+ + H2O (EC 1.14.13.78)
   enzyme: ent-kaurenal 19-hydroxylase, encoded by OBART06G18930, OBART06G18950, OBART06G18970, OBART06G18990, OBART06G19000
4. H+ + ent-kaur-16-en-19-oate + dioxygen + NADPH => ent-7α-hydroxykaur-16-en-19-oate + H2O + NADP+ (EC 1.14.13.79)
   enzyme: ent-kaurenoate monooxygenase, encoded by OBART06G00620, OBART10G08170
5. ent-7α-hydroxykaur-16-en-19-oate + NADPH + H+ + dioxygen => gibberellin A12-aldehyde + NADP+ + 2 H2O (EC 1.14.13.79)
   no enzyme is linked to this step in the database
6. gibberellin A12-aldehyde + NADPH + dioxygen => gibberellin A12 + NADP+ + H2O (EC 1.14.13.79)
   enzyme: GA12-aldehyde monooxygenase, encoded by OBART06G00620, OBART10G08170

Genes (7): OBART06G18930, OBART06G18950, OBART06G18970, OBART06G18990, OBART06G19000, OBART06G00620, OBART10G08170

The pathway described above is: GA12 biosynthesis

Identifier: PWY-5034
Synonyms: gibberellin A12 biosynthesis
Pathway class: Gibberellin and Gibberellin Precursor Biosynthesis
Part of: superpathway of gibberellin GA12 biosynthesis
Linked pathways: gibberellin A12 -> gibberellin biosynthesis I (non C-3, non C-13 hydroxylation) -> gibberellin biosynthesis II (early C-3 hydroxylation) -> gibberellin biosynthesis III (early C-13 hydroxylation); ent-kaurene -> ent-kaurene biosynthesis I
Evidence in the reference record: experimental
References: PMID 12805613

Summary (from the reference record of this pathway):
General information: The conversion of ent-kaurene into GA12 is the second step in the gibberellin biosynthesis pathway. In higher plants, this process occurs in the endoplasmic reticulum. This conversion requires six oxidation steps performed by two multifunctional enzymes: ent-kaurene oxidase, a membrane-associated cytochrome P450 monooxygenase and ent-kaurenoic acid oxidase another P450. The former catalyzes the sequential oxidation of the C-19 methyl group of ent-kaurene via the alcohol and the aldehyde to the carboxylic acid ent-kaurenoic acid; the latter catalyzes the triple oxidation of ent-kaurenoic acid first on C-7, then on C-6 (this step involves the contraction of ring B from six C atoms to five, thereby transforming the ent-kaurane carbon skeleton to the ent-gibberellane structure) and C-7 again to form GA12. GA12 is a branch point gibberellin in higher plants, further undergoing various oxidations and cyclizations to form the whole spectrum of gibberellins.
